A KEGG organism pathway
Organism: Anaerolinea thermophila (Prokaryotes > Bacteria > Chloroflexota > Anaerolinea)
Genes are placed on KEGG's reference pathway by orthology. The organism may not use every step.

Reactions
* L-Tyrosine <=> 3-(4-Hydroxyphenyl)pyruvate. L-Tyrosine + 2-Oxoglutarate <=> 3-(4-Hydroxyphenyl)pyruvate + L-Glutamate (R00734, EC 2.6.1.9). Catalysed by histidinol-phosphate aminotransferase: hisC (ANT_23740).
* Prephenate => 3-(4-Hydroxyphenyl)pyruvate. Prephenate + NAD+ <=> 3-(4-Hydroxyphenyl)pyruvate + CO2 + NADH + H+ (R01728, EC 1.3.1.12). Catalysed by prephenate dehydrogenase: ANT_01880, ANT_00660.

Name of this pathway: Novobiocin biosynthesis - Anaerolinea thermophila
KEGG pathway atm00401
Class: Metabolism > Biosynthesis of other secondary metabolites
